Organism: Homo sapiens
Evidence: text mining, prediction, high-throughput screens or automatic expansion of pathway diagrams; not curated as such by hand

Text-mined or predicted regulation:
Transcription factors without a cited paper, each regulates transcription of [this gene product]: CTCF [PAZAR, DoRothEA confidence D]; FOXJ2 [ReMap, DoRothEA confidence D]; MAX, SIX5 [ENCODE-proximal]; THAP11 [HOCOMOCO, ReMap, DoRothEA confidence C]

Target: CCDC191
Identifier: Q8NCU4
Protein name: Coiled-coil domain-containing protein 191